One subsystem of EMBL GEMs Paraglaciecola polaris LMG 21857, a genome-scale metabolic model of Paraglaciecola polaris LMG 21857: 3 reactions and 6 genes.
The model file names no subsystems; reactions are grouped by the subsystem or pathway that their identifiers have in BiGG, VMH, KEGG or MetaCyc, so a group may be only a fragment of its pathway.

reaction | equation | compartment | EC | gene rule | PMID
Acyl-CoA dehydrogenase (butanoyl-CoA) | Crotonoyl-CoA + H+ + NADH -> Butanoyl-CoA + NAD+ | cytosol | 1.3.99.2 | WP_007104116.1 or WP_007104365.1 | -
Acyl-CoA dehydrogenase (hexanoyl-CoA) | H+ + Trans-Hex-2-enoyl-CoA + NADH -> Hexanoyl-CoA (n-C6:0CoA) + NAD+ | cytosol | 1.3.1.44 | WP_007104116.1 or WP_007104365.1 or WP_007105566.1 | -
Fatty acid  CoA ligase  tetradecanoate | ATP + CoA + Tetradecanoate (n-C14:0) -> AMP + Diphosphate + Tetradecanoyl-CoA (n-C14:0CoA) | cytosol | - | WP_007106718.1 or WP_007106856.1 or WP_007107117.1 | -

Subsystem: Fatty Acid Degradation